Organism: Puniceibacterium antarcticum. Proteins placed by automatic annotation (unreviewed entries).

Sub-pathway: XMP from xanthine
Step 1 of 1: xanthine phosphoribosyltransferase (EC 2.4.2.22); hypoxanthine phosphoribosyltransferase (EC 2.4.2.8). Genes: gpt (P775_26440, A0A2G8QZW2)
  XMP + diphosphate = xanthine + 5-phospho-alpha-D-ribose 1-diphosphate [RHEA:10800]
  IMP + diphosphate = hypoxanthine + 5-phospho-alpha-D-ribose 1-diphosphate [RHEA:17973]
  GMP + diphosphate = guanine + 5-phospho-alpha-D-ribose 1-diphosphate [RHEA:25424]

Pathway: XMP biosynthesis via salvage pathway (purine metabolism) in Puniceibacterium antarcticum.
